Organism: Oceanobacillus arenosus. Proteins placed by automatic annotation (unreviewed entries).

Member: glucuronate isomerase (EC 5.3.1.12). Genes: uxaC (CWR48_02240, A0A3D8Q2L6)
  aldehydo-D-galacturonate = keto-D-tagaturonate [RHEA:27702]
  D-glucuronate = D-fructuronate [RHEA:13049]

Pathway: pentose and glucuronate interconversion (carbohydrate metabolism) in Oceanobacillus arenosus.
